Organism: Chondromyces crocatus. Proteins placed by automatic annotation (unreviewed entries).

Sub-pathway: phenylpyruvate from prephenate
Step 1 of 1: prephenate dehydratase (EC 4.2.1.51); chorismate mutase (EC 5.4.99.5). Genes: CMC5_064460 (A0A0K1ENP7)
  prephenate + H(+) = 3-phenylpyruvate + CO2 + H2O [RHEA:21648]
  chorismate = prephenate [RHEA:13897]

Pathway: L-phenylalanine biosynthesis (amino-acid biosynthesis) in Chondromyces crocatus.
